AGORA2 Eggerthella sinensis DSM 16107: Terpenoid backbone biosynthesis
Organism: Eggerthella sinensis DSM 16107
13 reactions and 7 genes.

1. 1-deoxy-D-xylulose 5-phosphate synthase (DXPS), EC 4.1.3.37
   Glyceraldehyde 3-phosphate + H+ + Pyruvate => CO2 + 1-deoxy-D-xylulose 5-phosphate  (cytosol)
   Genes: dxs [C1876_RS01010]

2. 1-deoxy-D-xylulose reductoisomerase, reversible (DXPRIr), EC 1.1.1.267
   1-deoxy-D-xylulose 5-phosphate + H+ + NADPH <=> 2-C-methyl-D-erythritol 4-phosphate + NADP+  (cytosol)
   Genes: dxr [C1876_RS07835]

3. 2-C-methyl-D-erythritol 4-phosphate cytidylyltransferase (MEPCT), EC 2.7.7.60
   2-C-methyl-D-erythritol 4-phosphate + CTP + H+ => 4-(cytidine 5-diphospho)-2-C-methyl-D-erythritol + Diphosphate  (cytosol)
   Genes: ispD [C1876_RS05680]

4. 4-(cytidine 5-diphospho)-2-C-methyl-D-erythritol kinase (CDPMEK), EC 2.7.1.148
   4-(cytidine 5-diphospho)-2-C-methyl-D-erythritol + ATP => 2-phospho-4-(cytidine 5-diphospho)-2-C-methyl-D-erythritol + ADP + H+  (cytosol)
   Genes: ispE [C1876_RS02185]

5. 2-C-methyl-D-erythritol 2,4-cyclodiphosphate synthase (MECDPS), EC 4.6.1.12
   2-phospho-4-(cytidine 5-diphospho)-2-C-methyl-D-erythritol => 2-C-methyl-D-erythritol 2,4-cyclodiphosphate + CMP  (cytosol)
   Genes: ispF [C1876_RS05685]

6. 2C-methyl-D-erythritol 2,4 cyclodiphosphate dehydratase (MECDPDH2), EC 1.17.7.1
   2-C-methyl-D-erythritol 2,4-cyclodiphosphate + NADH => 1-hydroxy-2-methyl-2-(E)-butenyl 4-diphosphate + H2O + NAD+  (cytosol)
   Genes: ispG [C1876_RS07910]

7. 1-hydroxy-2-methyl-2-(E)-butenyl 4-diphosphate reductase (dmpp) (DMPPS), EC 1.17.1.2
   1-hydroxy-2-methyl-2-(E)-butenyl 4-diphosphate + H+ + NADH => Dimethylallyl diphosphate + H2O + NAD+  (cytosol)
   Genes: ispH [C1876_RS05085]

8. 4-hydroxy-3-methylbut-2-enyl diphosphate reductase (NADP), reversible (DMPPS2r), EC 1.17.1.2
   1-hydroxy-2-methyl-2-(E)-butenyl 4-diphosphate + H+ + NADPH <=> Dimethylallyl diphosphate + H2O + NADP+  (cytosol)
   Genes: ispH [C1876_RS05085]

9. 1-hydroxy-2-methyl-2-(E)-butenyl 4-diphosphate reductase (ipdp) (IPDPS), EC 1.17.1.2
   1-hydroxy-2-methyl-2-(E)-butenyl 4-diphosphate + H+ + NADH => H2O + Isopentenyl diphosphate + NAD+  (cytosol)
   Genes: ispH [C1876_RS05085]

10. all-trans-Heptaprenyltransferase (HETT), EC 2.5.1.90
   all-trans-Heptaprenyl diphosphate + Isopentenyl diphosphate => all-trans-Octaprenyl diphosphate + Diphosphate  (cytosol)

11. trans-hexaprenyltranstransferase (HEXTT), EC 2.5.1.30
   all-trans-Hexaprenyl diphosphate + Isopentenyl diphosphate => all-trans-Heptaprenyl diphosphate + Diphosphate  (cytosol)

12. Hexaprenyl-pyrophosphate-synthase (IPFPHS), EC 2.5.1.83
   Farnesyl diphosphate + 3 Isopentenyl diphosphate => all-trans-Hexaprenyl diphosphate + 3 Diphosphate  (cytosol)

13. isopentenyl-diphosphateNAD(P)+ oxidoreductase (IPDPS2), EC 1.17.1.2
   1-hydroxy-2-methyl-2-(E)-butenyl 4-diphosphate + H+ + NADPH => H2O + Isopentenyl diphosphate + NADP+  (cytosol)
   Genes: ispH [C1876_RS05085]